# Thiamine metabolism - Arcobacter aquimarinus
KEGG pathway aaqi00730
Organism: Arcobacter aquimarinus (Prokaryotes > Bacteria > Campylobacterota > Arcobacter)
The steps and any description are KEGG's general ones. This genome's genes are matched to them by orthology.
Class: Metabolism > Metabolism of cofactors and vitamins

Thiamine biosynthesis, prokaryotes, AIR (+ DXP/tyrosine) => TMP/TPP (module M00127, partly present):
1) Sulfur-carrier protein => Adenylyl-[sulfur-carrier protein]. Reaction R07459. No gene is listed for this step.
2) Adenylyl-[sulfur-carrier protein] => Thiocarboxy-[sulfur-carrier protein]. [Enzyme]-S-sulfanylcysteine + Adenylyl-[sulfur-carrier protein] + Reduced acceptor <=> AMP + Thiocarboxy-[sulfur-carrier protein] + [Enzyme]-cysteine + Acceptor (R07461, EC 2.8.1.4). Catalysed by tRNA uracil 4-sulfurtransferase: thiI (AAQM_1628).
3) New starting compound: L-Tyrosine => Iminoglycine. Reaction R10246. No gene is listed for this step.
4) 1-Deoxy-D-xylulose 5-phosphate + Iminoglycine + Thiocarboxy-[sulfur-carrier protein] => 2-[(2R,5Z)-2-Carboxy-4-methylthiazol-5(2H)-ylidene]ethyl phosphate. 1-Deoxy-D-xylulose 5-phosphate + Iminoglycine + Thiocarboxy-[sulfur-carrier protein] <=> 2-[(2R,5Z)-2-Carboxy-4-methylthiazol-5(2H)-ylidene]ethyl phosphate + Sulfur-carrier protein + 2 H2O (R10247, EC 2.8.1.10). Catalysed by thiazole synthase: thiG (AAQM_0222).
5) 2-[(2R,5Z)-2-Carboxy-4-methylthiazol-5(2H)-ylidene]ethyl phosphate => 2-(2-Carboxy-4-methylthiazol-5-yl)ethyl phosphate. Reaction R09977. No gene is listed for this step.
6) New starting compound: Aminoimidazole ribotide => 4-Amino-2-methyl-5-(phosphooxymethyl)pyrimidine. Aminoimidazole ribotide + S-Adenosyl-L-methionine <=> 4-Amino-2-methyl-5-(phosphooxymethyl)pyrimidine + 5'-Deoxyadenosine + L-Methionine + Formate + CO (R03472, EC 4.1.99.17). Catalysed by phosphomethylpyrimidine synthase: thiC (AAQM_0121).
7) 4-Amino-2-methyl-5-(phosphooxymethyl)pyrimidine => 4-Amino-5-hydroxymethyl-2-methylpyrimidine diphosphate. Reaction R04509. No gene is listed for this step.
8) 4-Amino-5-hydroxymethyl-2-methylpyrimidine diphosphate + 2-(2-Carboxy-4-methylthiazol-5-yl)ethyl phosphate => Thiamin monophosphate. 4-Amino-5-hydroxymethyl-2-methylpyrimidine diphosphate + 2-(2-Carboxy-4-methylthiazol-5-yl)ethyl phosphate <=> Thiamin monophosphate + Diphosphate + CO2 (R10712, EC 2.5.1.3). Catalysed by thiamine-phosphate pyrophosphorylase: thiE (AAQM_0512), AAQM_2208.
9) Thiamin monophosphate => Thiamin diphosphate. ATP + Thiamin monophosphate <=> ADP + Thiamin diphosphate (R00617, EC 2.7.4.16). Catalysed by thiamine-monophosphate kinase: thiL (AAQM_0782).

Further reactions:
  4-Amino-5-hydroxymethyl-2-methylpyrimidine diphosphate + 4-Methyl-5-(2-phosphooxyethyl)thiazole => Thiamin monophosphate. 4-Amino-5-hydroxymethyl-2-methylpyrimidine diphosphate + 4-Methyl-5-(2-phosphooxyethyl)thiazole <=> Diphosphate + Thiamin monophosphate (R03223, EC 2.5.1.3). Catalysed by thiamine-phosphate pyrophosphorylase: thiE, AAQM_2208.
  Thiamin diphosphate => Thiamin triphosphate. Thiamin diphosphate + ADP <=> Thiamin triphosphate + AMP (R11319, EC 2.7.4.3). Catalysed by adenylate kinase: adkII (AAQM_0824), adk (AAQM_0825).
  D-Glyceraldehyde 3-phosphate + Pyruvate => 1-Deoxy-D-xylulose 5-phosphate. Pyruvate + D-Glyceraldehyde 3-phosphate <=> 1-Deoxy-D-xylulose 5-phosphate + CO2 (R05636, EC 2.2.1.7). Catalysed by 1-deoxy-D-xylulose-5-phosphate synthase: dxs (AAQM_2280).
  [Enzyme]-cysteine + L-Cysteine => [Enzyme]-S-sulfanylcysteine. [Enzyme]-cysteine + L-Cysteine <=> [Enzyme]-S-sulfanylcysteine + L-Alanine (R07460, EC 2.8.1.7). Catalysed by cysteine desulfurase: iscS (AAQM_1810).
